L-methionine biosynthesis via de novo pathway in Penicillium digitatum PHI26

Class: Amino-acid biosynthesis. Proteins placed by automatic annotation (unreviewed entries).

Sub-pathway: L-homoserine from L-aspartate
Step 3 of 3: homoserine dehydrogenase (EC 1.1.1.3). Genes: PDIG_81970 (K9F997)
  L-homoserine + NADP(+) = L-aspartate 4-semialdehyde + NADPH + H(+) [RHEA:15761]

Not placed at a step:
Other members. Genes: PDIG_01300 (K9GYF2)
